A KEGG organism pathway
Organism: Tessaracoccus palaemonis (Prokaryotes > Bacteria > Actinomycetota > Tessaracoccus)
The steps and any description are KEGG's general ones. This genome's genes are matched to them by orthology.
Only part of this genome's gene assignments is listed here.

Reactions
(6Z,9Z,12Z,15Z,18Z,21Z)-Tetracosahexaenoyl-CoA => (2E,6Z,9Z,12Z,15Z,18Z,21Z)-Tetracosaheptaenoyl-CoA. (6Z,9Z,12Z,15Z,18Z,21Z)-Tetracosahexaenoyl-CoA + Oxygen <=> (2E,6Z,9Z,12Z,15Z,18Z,21Z)-Tetracosaheptaenoyl-CoA + Hydrogen peroxide (R07934, EC 1.3.3.6). Catalysed by acyl-CoA oxidase: KDB89_11360.
(6Z,9Z,12Z,15Z,18Z)-Tetracosapentaenoyl-CoA => (2E,6Z,9Z,12Z,15Z,18Z)-Tetracosahexaenoyl-CoA. (6Z,9Z,12Z,15Z,18Z)-Tetracosapentaenoyl-CoA + Oxygen <=> (2E,6Z,9Z,12Z,15Z,18Z)-Tetracosahexaenoyl-CoA + Hydrogen peroxide (R07950, EC 1.3.3.6). Catalysed by acyl-CoA oxidase: KDB89_11360.

Name of this pathway: Biosynthesis of unsaturated fatty acids - Tessaracoccus palaemonis
KEGG pathway tej01040
Class: Metabolism > Lipid metabolism
